Valine, leucine, and isoleucine metabolism in Bifidobacterium adolescentis ERR1022366
Subsystem of AGORA2 Bifidobacterium adolescentis ERR1022366, a genome-scale metabolic model of Bifidobacterium adolescentis ERR1022366, version 2.01. It holds 20 reactions and 11 genes.

- (R)-2,3-Dihydroxy-3-methylpentanoate + NADP+ <-> (R)-3-Hydroxy-3-methyl-2-oxopentanoate + H+ + NADPH in the cytosol. (R)-2,3-Dihydroxy-3-methylpentanoate:NADP+ oxidoreductase (EC 1.1.1.86), encoded by ERR1022366.contigs.RAST.CDS.893 or ERR1022366.contigs.RAST.CDS.894. MetaNetX MNXR83171.
- (S)-2-Aceto-2-hydroxybutanoate <-> (R)-3-Hydroxy-3-methyl-2-oxopentanoate in the cytosol. (S)-2-Aceto-2-hydroxybutanoate isomerase (EC 1.1.1.86, 5.4.99.3), encoded by ERR1022366.contigs.RAST.CDS.894 or ERR1022366.contigs.RAST.CDS.893. MetaNetX MNXR76597.
- (R)-2,3-Dihydroxy-3-methylbutanoate -> 3-methyl-2-oxobutanoate + H2O in the cytosol. dihydroxy-acid dehydratase (2,3-dihydroxy-3-methylbutanoate) (EC 4.2.1.9), encoded by ERR1022366.contigs.RAST.CDS.1398. MetaNetX MNXR68691.
- 3-Carboxy-3-hydroxy-4-methylpentanoate + CoA + H+ <-> 3-methyl-2-oxobutanoate + Acetyl-CoA + H2O in the cytosol. 3-methyl-2-oxobutanoate synthase (EC 2.3.3.13, 4.1.3.12), encoded by ERR1022366.contigs.RAST.CDS.968. MetaNetX MNXR3135.
- 2-Oxoglutarate + L-valine <-> 3-methyl-2-oxobutanoate + L-glutamate in the cytosol. Valine Transaminase (EC 2.6.1.42, 2.6.1.6), encoded by ERR1022366.contigs.RAST.CDS.1619. KEGG R01214; MetaNetX MNXR96230.
- Pyruvate + L-valine <-> 3-methyl-2-oxobutanoate + L-alanine in the cytosol. Valine-pyruvate aminotransferase, reversible (EC 2.6.1.66), encoded by ERR1022366.contigs.RAST.CDS.122. MetaNetX MNXR5342.
- 2-Oxoglutarate + L-isoleucine <-> 3-methyl-2-oxopentanoate + L-glutamate in the cytosol. Isoleucine Transaminase (EC 2.6.1.42), encoded by ERR1022366.contigs.RAST.CDS.1619. Rhea 24804; KEGG R02199; MetaNetX MNXR96228.
- 3-methyl-2-oxopentanoate + CoA + NAD+ -> 2-methylbutanoyl-CoA(4-) + CO2 + NADH in the cytosol. 2-oxoisovalerate dehydrogenase (acylating; 3-methyl-2-oxopentanoate) (EC 1.2.1.25), no gene assigned. MetaNetX MNXR79602.
- 2-Oxoglutarate + L-leucine <-> 4-methyl-2-oxopentanoate + L-glutamate in the cytosol. Leucine Transaminase (EC 2.6.1.42, 2.6.1.6, 2.6.1.67), encoded by ERR1022366.contigs.RAST.CDS.1619. Rhea 18324; KEGG R01090; MetaNetX MNXR96229.
- 4-methyl-2-oxopentanoate + CoA + NAD+ <-> CO2 + Isovaleryl-CoA + NADH in the cytosol. 2-oxoisovalerate dehydrogenase (acylating; 4-methyl-2-oxopentaoate) (EC 1.2.1.25), no gene assigned. MetaNetX MNXR3955.
- (R)-2,3-Dihydroxy-3-methylpentanoate -> 3-methyl-2-oxopentanoate + H2O in the cytosol. Dihydroxy-acid dehydratase (2,3-dihydroxy-3-methylpentanoate) (EC 4.2.1.9), encoded by ERR1022366.contigs.RAST.CDS.1398. MetaNetX MNXR79704.
- 3-Carboxy-2-hydroxy-4-methylpentanoate + NAD+ <-> 3-Carboxy-4-methyl-2-oxopentanoate + H+ + NADH in the cytosol. 3-isopropylmalate dehydrogenase (EC 1.1.1.85), encoded by ERR1022366.contigs.RAST.CDS.223. MetaNetX MNXR3132.
- 3-Carboxy-2-hydroxy-4-methylpentanoate <-> 2-Isopropylmaleate + H2O in the cytosol. 3-isopropylmalate dehydratase (EC 4.2.1.33), encoded by ERR1022366.contigs.RAST.CDS.1004 or ERR1022366.contigs.RAST.CDS.1003 or (ERR1022366.contigs.RAST.CDS.1003 and ERR1022366.contigs.RAST.CDS.1004). MetaNetX MNXR3134.
- 2-Isopropylmaleate + H2O <-> 3-Carboxy-3-hydroxy-4-methylpentanoate in the cytosol. 2-isopropylmalate hydratase (EC 4.2.1.33), encoded by ERR1022366.contigs.RAST.CDS.1004 or ERR1022366.contigs.RAST.CDS.1003 or (ERR1022366.contigs.RAST.CDS.1004 and ERR1022366.contigs.RAST.CDS.1003). MetaNetX MNXR3133.
- (R)-2,3-Dihydroxy-3-methylbutanoate + NADP+ <-> (S)-2-Acetolactate + H+ + NADPH in the cytosol. ketol-acid reductoisomerase (2,3-dihydroxy-3-methylbutanoate) (EC 1.1.1.86), encoded by ERR1022366.contigs.RAST.CDS.893 or ERR1022366.contigs.RAST.CDS.894. MetaNetX MNXR69294.
- (S)-2-Acetolactate + Thiamine diphosphate <-> Hydroxy ethyl Thiamin diphosphate + Pyruvate in the cytosol. 2-Acetolactate pyruvate-lyase (carboxylating) (EC 2.2.1.6), encoded by ERR1022366.contigs.RAST.CDS.1049 and ERR1022366.contigs.RAST.CDS.1048. MetaNetX MNXR70454.
- 2-Oxobutanoate + Hydroxy ethyl Thiamin diphosphate <-> (S)-2-Aceto-2-hydroxybutanoate + Thiamine diphosphate in the cytosol. (S)-2-Aceto-2-hydroxybutanoate pyruvate-lyase (carboxylating) (EC 2.2.1.6), encoded by ERR1022366.contigs.RAST.CDS.1049 and ERR1022366.contigs.RAST.CDS.1048. MetaNetX MNXR79679.
- H+ + Pyruvate + Thiamine diphosphate -> CO2 + Hydroxy ethyl Thiamin diphosphate in the cytosol. pyruvatethiamin diphosphate acetaldehydetransferase (EC 2.2.1.6), encoded by ERR1022366.contigs.RAST.CDS.1048 and ERR1022366.contigs.RAST.CDS.1049. MetaNetX MNXR73600.
- (S)-2-Acetolactate <-> 2-Oxo-3-hydroxyisovalerate in the cytosol. (S)-2-Acetolactate isomerase (EC 5.4.99.3, 1.1.1.86), encoded by ERR1022366.contigs.RAST.CDS.894 or ERR1022366.contigs.RAST.CDS.893. MetaNetX MNXR74397.
- (R)-2,3-Dihydroxy-3-methylbutanoate + NADP+ <-> 2-Oxo-3-hydroxyisovalerate + H+ + NADPH in the cytosol. ketol-acid reductoisomerase (2,3-dihydroxy-3-methylbutanoate) (EC 1.1.1.86), encoded by ERR1022366.contigs.RAST.CDS.893 or ERR1022366.contigs.RAST.CDS.894. MetaNetX MNXR74267.

Genes: ERR1022366.contigs.RAST.CDS.893, ERR1022366.contigs.RAST.CDS.894, ERR1022366.contigs.RAST.CDS.968, ERR1022366.contigs.RAST.CDS.1049, ERR1022366.contigs.RAST.CDS.1048, ERR1022366.contigs.RAST.CDS.1398, ERR1022366.contigs.RAST.CDS.1619, ERR1022366.contigs.RAST.CDS.223, ERR1022366.contigs.RAST.CDS.1004, ERR1022366.contigs.RAST.CDS.1003, ERR1022366.contigs.RAST.CDS.122